Organism: Capsella grandiflora
Source: CgrandifloraCyc enzyme list, placed on PMN pathways by enzyme name (computationally predicted pathway/genome database)

Reaction steps:
1. S-adenosyl-L-methionine + O-phosphoethanolamine => H+ + S-adenosyl-L-homocysteine + N-methylethanolamine phosphate (EC 2.1.1.103)
   enzyme: phosphoethanolamine N-methyltransferase, encoded by Cagra.3166s0048, Cagra.1131s0001, Cagra.2913s0001, Cagra.0456s0009, Cagra.1671s0060, Cagra.21986s0002, Cagra.2117s0058
2. S-adenosyl-L-methionine + N-methylethanolamine phosphate => H+ + N-dimethylethanolamine phosphate + S-adenosyl-L-homocysteine (EC 2.1.1.103)
   no enzyme is linked to this step in the database
3. H+ + N-dimethylethanolamine phosphate + CTP => CDP-N-dimethylethanolamine + diphosphate (EC 2.7.7)
   no enzyme is linked to this step in the database
4. CDP-N-dimethylethanolamine + a 1,2-diacyl-sn-glycerol => a phosphatidyl-N-dimethylethanolamine + CMP + H+ (EC 2.7.8)
   no enzyme is linked to this step in the database
5. S-adenosyl-L-methionine + a phosphatidyl-N-dimethylethanolamine => a phosphatidylcholine + S-adenosyl-L-homocysteine + H+ (EC 2.1.1.71)
   no enzyme is linked to this step in the database

Genes (7): Cagra.3166s0048, Cagra.1131s0001, Cagra.2913s0001, Cagra.0456s0009, Cagra.1671s0060, Cagra.21986s0002, Cagra.2117s0058

This is the pathway phosphatidylcholine biosynthesis IV

Identifier: PWY4FS-4
Pathway class: Phosphatidylcholine Biosynthesis
Evidence in the reference record: experimental
References: PMID 7998981, 16666464, 16666397

Summary (from the reference record of this pathway):
Phosphatidylcholine is one of the major constituents of membrane phospholipids (see superpathway of phospholipid biosynthesis II (plants)). The phosphatidylcholine biosynthetic pathways vary among different organisms. There are at least four alternative routes have been reported in plants. Two additional routes were reported in animals[PMID 438165] and bacteria[PMID 10858449]. 1) The Kennedy pathway (phosphatidylcholine biosynthesis I) depends on choline kinase and on the availability of choline. 2) The second pathway (phosphatidylcholine biosynthesis II) depends on three consecutive N-methylation steps that are carried out on phospho-bases, phosphoethanolamine, phospho-N-methylethanolamine, and phospho-N-dimethylethanolamine. 3) The third pathway (phosphatidylcholine biosynthesis IV) depends on an initial N-methylation with phospho-base phosphoethanolamine, and followed by two downstream N-methylations on phosphatidyl-bases, phosphatidyl-N-methylethanolamine and phosphatidyl-N-dimethylethanolamine. In plants, phosphatidyl-N-methylethanolamine is believed to be derived from CDP-methylethanolamine, whereas in animals, it is a direct methylation product from phosphatidylethanolamine[PMID 438165]. 4) The forth pathway (depicted here) depends on two N-methylations with phospho-base phosphoethanolamine and phospho-N-methylethanolamine, followed by a downstream N-methylation on phosphatidyl-base phosphatidyl-N-dimethylethanolamine. Radio tracer experiments with crude cell extracts suggested such a pathway in carrot[PMID 16666464] and in olive[PMID 7998981].
